Adenosylcobalamin biosynthesis in Pectinatus cerevisiiphilus

Class: Cofactor biosynthesis. Proteins placed by automatic annotation (unreviewed entries).

Sub-pathway: cob(II)yrinate a,c-diamide from sirohydrochlorin (anaerobic route)
Step 6 of 10: cobalt-precorrin-5B (C(1))-methyltransferase (EC 2.1.1.195). Genes: cbiD (EDC37_11742, A0A4R3K3I3)
  Co-precorrin-5B + S-adenosyl-L-methionine = Co-precorrin-6A + S-adenosyl-L-homocysteine [RHEA:26285]
Step 10 of 10: cobyrinate a,c-diamide synthase (glutamine-hydrolyzing) (EC 6.3.5.11). Genes: cbiA (EDC37_102151, A0A4R3KE33)
  cob(II)yrinate + 2 L-glutamine + 2 ATP + 2 H2O = cob(II)yrinate a,c diamide + 2 L-glutamate + 2 ADP + 2 phosphate + 2 H(+) [RHEA:26289]

Sub-pathway: adenosylcobalamin from cob(II)yrinate a,c-diamide
Step 2 of 7: corrinoid adenosyltransferase (EC 2.5.1.17). Genes: EDC37_10612 (A0A4R3K9G1)
  2 cob(II)yrinate a,c diamide + reduced [electron-transfer flavoprotein] + 2 ATP = 2 adenosylcob(III)yrinate a,c-diamide + 2 triphosphate + oxidized [electron-transfer flavoprotein] + 3 H(+) [RHEA:11528]
  2 cob(II)alamin + reduced [electron-transfer flavoprotein] + 2 ATP = 2 adenosylcob(III)alamin + 2 triphosphate + oxidized [electron-transfer flavoprotein] + 3 H(+) [RHEA:28671]
Step 5 of 7: adenosylcobinamide-phosphate guanylyltransferase (EC 2.7.7.62); adenosylcobinamide kinase (EC 2.7.1.156). Genes: EDC37_11126 (A0A4R3K5W1)
  adenosylcob(III)inamide phosphate + GTP + H(+) = adenosylcob(III)inamide-GDP + diphosphate [RHEA:22712]
  adenosylcob(III)inamide + ATP = adenosylcob(III)inamide phosphate + ADP + H(+) [RHEA:15769]
  adenosylcob(III)inamide + GTP = adenosylcob(III)inamide phosphate + GDP + H(+) [RHEA:15765]
Step 7 of 7: adenosylcobinamide-GDP ribazoletransferase (EC 2.7.8.26). Genes: cobS (EDC37_11125, A0A4R3K5Q4)
  alpha-ribazole + adenosylcob(III)inamide-GDP = adenosylcob(III)alamin + GMP + H(+) [RHEA:16049]
  alpha-ribazole 5'-phosphate + adenosylcob(III)inamide-GDP = adenosylcob(III)alamin 5'-phosphate + GMP + H(+) [RHEA:23560]

Not placed at a step:
Member: threonine-phosphate decarboxylase (EC 4.1.1.81). Genes: EDC37_101146 (A0A4R3KFQ8)
  O-phospho-L-threonine + H(+) = (R)-1-aminopropan-2-yl phosphate + CO2 [RHEA:11492]
Other members. Genes: EDC37_11721 (A0A4R3K3G8), EDC37_11741 (A0A4R3K3I1), EDC37_11723 (A0A4R3K3N3), EDC37_11740 (A0A4R3K3N4), cobD (EDC37_10428, A0A4R3KBA5), EDC37_102150 (A0A4R3KE12), cobQ (EDC37_102152, A0A4R3KER2), EDC37_101222 (A0A4R3KGA6), EDC37_11724 (A0A4V6NYU2)
